A KEGG organism pathway
Organism: Heyndrickxia coagulans 2-6 (Prokaryotes > Bacteria > Bacilli > Heyndrickxia)
The steps and any description are KEGG's general ones. This genome's genes are matched to them by orthology.

[Reactions]
  L-Leucine <=> 4-Methyl-2-oxopentanoate. L-Leucine + 2-Oxoglutarate <=> 4-Methyl-2-oxopentanoate + L-Glutamate (R01090, EC 2.6.1.42). Catalysed by branched-chain amino acid aminotransferase: ybgE (BCO26_2887).
  4-Methyl-2-oxopentanoate + Thiamin diphosphate => 3-Methyl-1-hydroxybutyl-ThPP. 4-Methyl-2-oxopentanoate + Thiamin diphosphate <=> 3-Methyl-1-hydroxybutyl-ThPP + CO2 (R07601, EC 1.2.4.4). Catalysed by 2-oxoisovalerate dehydrogenase E1 component subunit alpha: BCO26_1639; 2-oxoisovalerate dehydrogenase E1 component subunit beta: BCO26_1638.
  3-Methyl-1-hydroxybutyl-ThPP + Enzyme N6-(lipoyl)lysine <=> [Dihydrolipoyllysine-residue (2-methylpropanoyl)transferase] S-(3-methylbutanoyl)dihydrolipoyllysine + Thiamin diphosphate (R07602, EC 1.2.4.4). Catalysed by 2-oxoisovalerate dehydrogenase E1 component subunit alpha: BCO26_1639; 2-oxoisovalerate dehydrogenase E1 component subunit beta: BCO26_1638.
  [Dihydrolipoyllysine-residue (2-methylpropanoyl)transferase] S-(3-methylbutanoyl)dihydrolipoyllysine => 3-Methylbutanoyl-CoA + Enzyme N6-(dihydrolipoyl)lysine. 3-Methylbutanoyl-CoA + Enzyme N6-(dihydrolipoyl)lysine <=> CoA + [Dihydrolipoyllysine-residue (2-methylpropanoyl)transferase] S-(3-methylbutanoyl)dihydrolipoyllysine (R04097, EC 2.3.1.168). Catalysed by 2-oxoisovalerate dehydrogenase E2 component (dihydrolipoyl transacylase): BCO26_1637.
  Enzyme N6-(dihydrolipoyl)lysine => Enzyme N6-(lipoyl)lysine. Enzyme N6-(dihydrolipoyl)lysine + NAD+ <=> Enzyme N6-(lipoyl)lysine + NADH + H+ (R07618, EC 1.8.1.4). Catalysed by dihydrolipoyl dehydrogenase: pdhD (BCO26_0965), acoL (BCO26_1409), BCO26_1640.
  L-Leucine <=> 4-Methyl-2-oxopentanoate. L-Leucine + H2O + NAD+ <=> 4-Methyl-2-oxopentanoate + Ammonia + NADH + H+ (R01088, EC 1.4.1.9). Catalysed by leucine dehydrogenase: BCO26_1641.
  3-Methyl-2-oxobutanoic acid + Thiamin diphosphate => 2-Methyl-1-hydroxypropyl-ThPP. 3-Methyl-2-oxobutanoic acid + Thiamin diphosphate <=> 2-Methyl-1-hydroxypropyl-ThPP + CO2 (R07599, EC 1.2.4.4). Catalysed by 2-oxoisovalerate dehydrogenase E1 component subunit alpha: BCO26_1639; 2-oxoisovalerate dehydrogenase E1 component subunit beta: BCO26_1638.
  2-Methyl-1-hydroxypropyl-ThPP + Enzyme N6-(lipoyl)lysine <=> [Dihydrolipoyllysine-residue (2-methylpropanoyl)transferase] S-(2-methylpropanoyl)dihydrolipoyllysine + Thiamin diphosphate (R07600, EC 1.2.4.4). Catalysed by 2-oxoisovalerate dehydrogenase E1 component subunit alpha: BCO26_1639; 2-oxoisovalerate dehydrogenase E1 component subunit beta: BCO26_1638.
  (S)-3-Methyl-2-oxopentanoic acid + Thiamin diphosphate => 2-Methyl-1-hydroxybutyl-ThPP. (S)-3-Methyl-2-oxopentanoic acid + Thiamin diphosphate <=> 2-Methyl-1-hydroxybutyl-ThPP + CO2 (R07603, EC 1.2.4.4). Catalysed by 2-oxoisovalerate dehydrogenase E1 component subunit alpha: BCO26_1639; 2-oxoisovalerate dehydrogenase E1 component subunit beta: BCO26_1638.
  Enzyme N6-(lipoyl)lysine + 2-Methyl-1-hydroxybutyl-ThPP => [Dihydrolipoyllysine-residue (2-methylpropanoyl)transferase] S-(2-methylbutanoyl)dihydrolipoyllysine + Thiamin diphosphate. 2-Methyl-1-hydroxybutyl-ThPP + Enzyme N6-(lipoyl)lysine <=> [Dihydrolipoyllysine-residue (2-methylpropanoyl)transferase] S-(2-methylbutanoyl)dihydrolipoyllysine + Thiamin diphosphate (R07604, EC 1.2.4.4). Catalysed by 2-oxoisovalerate dehydrogenase E1 component subunit alpha: BCO26_1639; 2-oxoisovalerate dehydrogenase E1 component subunit beta: BCO26_1638.
  [Dihydrolipoyllysine-residue (2-methylpropanoyl)transferase] S-(2-methylbutanoyl)dihydrolipoyllysine => (S)-2-Methylbutanoyl-CoA + Enzyme N6-(dihydrolipoyl)lysine. (S)-2-Methylbutanoyl-CoA + Enzyme N6-(dihydrolipoyl)lysine <=> CoA + [Dihydrolipoyllysine-residue (2-methylpropanoyl)transferase] S-(2-methylbutanoyl)dihydrolipoyllysine (R03174, EC 2.3.1.168). Catalysed by 2-oxoisovalerate dehydrogenase E2 component (dihydrolipoyl transacylase): BCO26_1637.
  (S)-2-Methylbutanoyl-CoA => 2-Methylbut-2-enoyl-CoA. (S)-2-Methylbutanoyl-CoA + Acceptor <=> 2-Methylbut-2-enoyl-CoA + Reduced acceptor (R03172, EC 1.3.8.1). Catalysed by butyryl-CoA dehydrogenase: BCO26_2832.
  2-Methylacetoacetyl-CoA => Propanoyl-CoA + Acetyl-CoA. Propanoyl-CoA + Acetyl-CoA <=> CoA + 2-Methylacetoacetyl-CoA (R00927, EC 2.3.1.16). Catalysed by acetyl-CoA acyltransferase: BCO26_1417, BCO26_2200.
  Acetyl-CoA <=> Acetoacetyl-CoA. 2 Acetyl-CoA <=> CoA + Acetoacetyl-CoA (R00238, EC 2.3.1.16, 2.3.1.9). Catalysed by acetyl-CoA C-acetyltransferase: BCO26_0198, mmgA (BCO26_2834); acetyl-CoA acyltransferase: BCO26_1417, BCO26_2200.
  Acetyl-CoA + Acetoacetyl-CoA => (S)-3-Hydroxy-3-methylglutaryl-CoA. (S)-3-Hydroxy-3-methylglutaryl-CoA + CoA <=> Acetyl-CoA + H2O + Acetoacetyl-CoA (R01978, EC 2.3.3.10). Catalysed by hydroxymethylglutaryl-CoA synthase: BCO26_0197.
  [Dihydrolipoyllysine-residue (2-methylpropanoyl)transferase] S-(2-methylpropanoyl)dihydrolipoyllysine => 2-Methylpropanoyl-CoA + Enzyme N6-(dihydrolipoyl)lysine. 2-Methylpropanoyl-CoA + Enzyme N6-(dihydrolipoyl)lysine <=> CoA + [Dihydrolipoyllysine-residue (2-methylpropanoyl)transferase] S-(2-methylpropanoyl)dihydrolipoyllysine (R02662, EC 2.3.1.168). Catalysed by 2-oxoisovalerate dehydrogenase E2 component (dihydrolipoyl transacylase): BCO26_1637.
  2-Methylpropanoyl-CoA => 2-Methylprop-2-enoyl-CoA. 2-Methylpropanoyl-CoA + Acceptor <=> 2-Methylprop-2-enoyl-CoA + Reduced acceptor (R02661, EC 1.3.8.1). Catalysed by butyryl-CoA dehydrogenase: BCO26_2832.
  (S)-3-Hydroxyisobutyrate <=> (S)-Methylmalonate semialdehyde. (S)-3-Hydroxyisobutyrate + NAD+ <=> (S)-Methylmalonate semialdehyde + NADH + H+ (R05066, EC 1.1.1.31). Catalysed by 3-hydroxyisobutyrate dehydrogenase: BCO26_1429.
  (S)-Methylmalonate semialdehyde => Methylmalonate. (S)-Methylmalonate semialdehyde + NAD+ + H2O <=> Methylmalonate + NADH + H+ (R03869, EC 1.2.1.3). Catalysed by aldehyde dehydrogenase (NAD+): dhaS (BCO26_1277).
  Acetoacetate => Acetoacetyl-CoA. ATP + Acetoacetate + CoA <=> AMP + Diphosphate + Acetoacetyl-CoA (R01357, EC 6.2.1.16). Catalysed by acetoacetyl-CoA synthetase: BCO26_0882.
  L-Valine <=> 3-Methyl-2-oxobutanoic acid. L-Valine + 2-Oxoglutarate <=> 3-Methyl-2-oxobutanoic acid + L-Glutamate (R01214, EC 2.6.1.42). Catalysed by branched-chain amino acid aminotransferase: ybgE.
  L-Valine <=> 3-Methyl-2-oxobutanoic acid. L-Valine + H2O + NAD+ <=> 3-Methyl-2-oxobutanoic acid + Ammonia + NADH + H+ (R01434, EC 1.4.1.9). Catalysed by leucine dehydrogenase: BCO26_1641.
  2-Methyl-3-oxopropanoate => Propanoyl-CoA. 2-Methyl-3-oxopropanoate + CoA + NAD+ <=> Propanoyl-CoA + CO2 + NADH + H+ (R00922, EC 1.2.1.27). Catalysed by malonate-semialdehyde dehydrogenase (acetylating) / methylmalonate-semialdehyde dehydrogenase: BCO26_0456.
  L-Isoleucine <=> (S)-3-Methyl-2-oxopentanoic acid. L-Isoleucine + 2-Oxoglutarate <=> (S)-3-Methyl-2-oxopentanoic acid + L-Glutamate (R02199, EC 2.6.1.42). Catalysed by branched-chain amino acid aminotransferase: ybgE.
  L-3-Aminoisobutanoate <=> (S)-Methylmalonate semialdehyde. L-3-Aminoisobutanoate + 2-Oxoglutarate <=> (S)-Methylmalonate semialdehyde + L-Glutamate (R04188, EC 2.6.1.22). Catalysed by 4-aminobutyrate aminotransferase / (S)-3-amino-2-methylpropionate transaminase / 5-aminovalerate transaminase: gabT (BCO26_2481).

[Compounds on the reference map, across all species]
Acetyl-CoA; Thiamin diphosphate; Succinyl-CoA; Propanoyl-CoA; L-Leucine; 3-Methyl-2-oxobutanoic acid; Acetoacetate; L-Valine; 4-Methyl-2-oxopentanoate; Acetoacetyl-CoA; 2-Methyl-3-oxopropanoate; (S)-3-Hydroxy-3-methylglutaryl-CoA; L-Isoleucine; 2-Methylpropanoyl-CoA; (S)-3-Methyl-2-oxopentanoic acid; (S)-Methylmalonyl-CoA; (R)-3-Amino-2-methylpropanoate; (R)-Methylmalonyl-CoA; Methylmalonate; 3-Methylbutanoyl-CoA; 3-Methylcrotonyl-CoA; 3-Methylglutaconyl-CoA; L-3-Aminoisobutanoate; 2-Methylacetoacetyl-CoA; 2-Methylbut-2-enoyl-CoA; 2-Methylprop-2-enoyl-CoA; (2S,3S)-3-Hydroxy-2-methylbutanoyl-CoA; Branched chain fatty acid; 3-Hydroxyisovaleryl-CoA; (S)-3-Hydroxyisobutyryl-CoA; (S)-3-Hydroxyisobutyrate; (S)-Methylmalonate semialdehyde; Enzyme N6-(lipoyl)lysine; Enzyme N6-(dihydrolipoyl)lysine; 3-Methyl-1-hydroxybutyl-ThPP; [Dihydrolipoyllysine-residue (2-methylpropanoyl)transferase] S-(3-methylbutanoyl)dihydrolipoyllysine; 2-Methyl-1-hydroxypropyl-ThPP; [Dihydrolipoyllysine-residue (2-methylpropanoyl)transferase] S-(2-methylpropanoyl)dihydrolipoyllysine; 2-Methyl-1-hydroxybutyl-ThPP; [Dihydrolipoyllysine-residue (2-methylpropanoyl)transferase] S-(2-methylbutanoyl)dihydrolipoyllysine; (S)-2-Methylbutanoyl-CoA; 3-Hydroxyisovalerate

The pathway described above: Valine, leucine and isoleucine degradation - Heyndrickxia coagulans 2-6
KEGG pathway bck00280
Class: Metabolism > Amino acid metabolism

[Related pathways]
  Citrate cycle (TCA cycle); Pyrimidine metabolism; Valine, leucine and isoleucine biosynthesis; Propanoate metabolism; Terpenoid backbone biosynthesis
